UMP biosynthesis via de novo pathway in Symmachiella macrocystis

Class: Pyrimidine metabolism. Proteins placed by automatic annotation (unreviewed entries).

Sub-pathway: (S)-dihydroorotate from bicarbonate
Step 1 of 3: carbamoyl-phosphate synthase (glutamine-hydrolyzing) (EC 6.3.5.5); glutaminase (EC 3.5.1.2). Genes: carA (CA54_31610, A0A5C6BRD4)
  hydrogencarbonate + L-glutamine + 2 ATP + H2O = carbamoyl phosphate + L-glutamate + 2 ADP + phosphate + 2 H(+) [RHEA:18633]
  L-glutamine + H2O = L-glutamate + NH4(+) [RHEA:15889]
Step 1 of 3: carbamoyl-phosphate synthase (glutamine-hydrolyzing) (EC 6.3.5.5); carbamoyl-phosphate synthase (ammonia) (EC 6.3.4.16). Genes: carB (CA54_31350, A0A5C6BS77)
  hydrogencarbonate + L-glutamine + 2 ATP + H2O = carbamoyl phosphate + L-glutamate + 2 ADP + phosphate + 2 H(+) [RHEA:18633]
  hydrogencarbonate + NH4(+) + 2 ATP = carbamoyl phosphate + 2 ADP + phosphate + 2 H(+) [RHEA:18029]
Step 2 of 3: aspartate carbamoyltransferase (EC 2.1.3.2). Genes: pyrB (CA54_28770, A0A5C6BPT1)
  carbamoyl phosphate + L-aspartate = N-carbamoyl-L-aspartate + phosphate + H(+) [RHEA:20013]
Step 3 of 3: dihydroorotase (EC 3.5.2.3). Genes: pyrC_1 (CA54_28760, A0A5C6BTK6)
  (S)-dihydroorotate + H2O = N-carbamoyl-L-aspartate + H(+) [RHEA:24296]

Sub-pathway: UMP from orotate
Step 1 of 2: orotate phosphoribosyltransferase (EC 2.4.2.10). Genes: pyrE (CA54_06060, A0A5C6BIE4)
  orotidine 5'-phosphate + diphosphate = orotate + 5-phospho-alpha-D-ribose 1-diphosphate [RHEA:10380]
Step 2 of 2: orotidine-5'-phosphate decarboxylase (EC 4.1.1.23). Genes: pyrF (CA54_12140, A0A5C6BK07)
  orotidine 5'-phosphate + H(+) = UMP + CO2 [RHEA:11596]

Not placed at a step:
Member. Genes: pyrD (CA54_46340, A0A5C6BBD2)
  (S)-dihydroorotate + A = orotate + AH2 [RHEA:18073]
Other members. Genes: pyrDB (CA54_08680, A0A5C6BK03)
